Lipoprotein biosynthesis (diacylglyceryl transfer) in Photobacterium sanctipauli

Class: Protein modification. Proteins placed by automatic annotation (unreviewed entries).

Member: phosphatidylglycerol--prolipoprotein diacylglyceryl transferase (EC 2.5.1.145). Genes: lgt (C9I98_14105, A0A2T3NRU3)
  L-cysteinyl-[prolipoprotein] + a 1,2-diacyl-sn-glycero-3-phospho-(1'-sn-glycerol) = an S-1,2-diacyl-sn-glyceryl-L-cysteinyl-[prolipoprotein] + sn-glycerol 1-phosphate + H(+) [RHEA:56712]
